MapMan bin: Cytoskeleton > cytoskeleton-plasma membrane-cell wall interface > IQD13 microtubule - plasma membrane linkage regulator
Species: Arabidopsis thaliana
Database: MapMan bin assignment (Mercator4 X4, Ensembl Plants 39)
Identifier: 20.6.2
Parent bin: Cytoskeleton > cytoskeleton-plasma membrane-cell wall interface

Genes assigned to this bin (2):
- IQD13 (IQ-domain 13)
- IQD14 (IQ-domain 14)
